Molybdopterin biosynthesis in Devosia lucknowensis

Class: Cofactor biosynthesis. Proteins placed by automatic annotation (unreviewed entries).

Member: molybdopterin synthase (EC 2.8.1.12). Genes: SAMN06295905_1944 (A0A1Y6FAH7)
  2 [molybdopterin-synthase sulfur-carrier protein]-C-terminal-Gly-aminoethanethioate + cyclic pyranopterin phosphate + H2O = molybdopterin + 2 [molybdopterin-synthase sulfur-carrier protein]-C-terminal Gly-Gly + 2 H(+) [RHEA:26333]
Member: molybdopterin molybdotransferase (EC 2.10.1.1). Genes: SAMN06295905_1000 (A0A1Y6EPB1)
  adenylyl-molybdopterin + molybdate = Mo-molybdopterin + AMP + H(+) [RHEA:35047]
Member: GTP 3',8-cyclase (EC 4.1.99.22). Genes: moaA (SAMN06295905_0511, A0A1Y6EFL0)
  GTP + AH2 + S-adenosyl-L-methionine = (8S)-3',8-cyclo-7,8-dihydroguanosine 5'-triphosphate + 5'-deoxyadenosine + L-methionine + A + H(+) [RHEA:49576]
Member: cyclic pyranopterin monophosphate synthase (EC 4.6.1.17). Genes: moaC (SAMN06295905_1001, A0A1Y6EUB0)
  (8S)-3',8-cyclo-7,8-dihydroguanosine 5'-triphosphate = cyclic pyranopterin phosphate + diphosphate [RHEA:49580]
Other members. Genes: SAMN06295905_0295 (A0A1Y6EG30)
